Organism: Amborella trichopoda
Source: MapMan bin assignment (PLAZA 5.0)

Subgroup 1 (1):
ATR1136G158

Subgroup 2 (3):
ATR0782G046, ATR1134G116, ATR0564G115

Nucleotide exchange factor (2):
ATR0584G063, ATR0068G090

MapMan bin: Protein homeostasis > protein quality control > plastidial Hsp70 chaperone system
Identifier: 19.1.4
Parent bin: Protein homeostasis > protein quality control
Child terms with annotated genes: Protein homeostasis > protein quality control > plastidial Hsp70 chaperone system > chaperone (cpHsc70) (1); Protein homeostasis > protein quality control > plastidial Hsp70 chaperone system > co-chaperone (Hsp40) (3); Protein homeostasis > protein quality control > plastidial Hsp70 chaperone system > nucleotide exchange factor (CGE) (2)
